Aromatic Compounds Degradation, B Ketoadipate pathway in Kribbella catacumbae DSM 19601
Subsystem of EMBL GEMs Kribbella catacumbae DSM 19601, a genome-scale metabolic model of Kribbella catacumbae DSM 19601. It holds 11 reactions and 9 genes.
The model file names no subsystems; reactions are grouped by the subsystem or pathway that their identifiers have in BiGG, VMH, KEGG or MetaCyc, so a group may be only a fragment of its pathway.

1. 4 hydroxybenzoate NADPHoxygen oxidoreductase  3 hydroxylating, EC 1.14.13.33
   4-Hydroxybenzoate + H+ + NADPH + O2 → H2O + NADP+ + 3,4-Dihydroxybenzoate  (cytosol)
   Genes: WP_020389609.1

2. Protocatechuate 3 4 dioxygenase, EC 1.13.11.3
   O2 + 3,4-Dihydroxybenzoate → 2 H+ + Cis,cis-Butadiene-1,2,4-tricarboxylate  (cytosol)

3. MUCCY kt, EC 5.5.1.2
   H+ + Cis,cis-Butadiene-1,2,4-tricarboxylate → 4-Carboxymuconolactone  (cytosol)
   Genes: WP_020389615.1

4. 4CMLCL kt, EC 4.1.1.44
   H+ + 4-Carboxymuconolactone → CO2 + 5-Oxo-4,5-dihydrofuran-2-acetate  (cytosol)
   Genes: WP_020389613.1

5. Mucolactone isomerase, EC 5.3.3.4
   Mucolactone ⇌ 5-Oxo-4,5-dihydrofuran-2-acetate  (cytosol)

6. 3-oxoadipate enol-lactone hydrolase, EC 3.1.1.24
   H2O + 5-Oxo-4,5-dihydrofuran-2-acetate → H+ + 3-Oxoadipate  (cytosol)
   Genes: WP_020393080.1

7. 3-oxoadipate CoA-transferase, EC 2.8.3.6
   Succinyl-CoA + 3-Oxoadipate → 3-Oxoadipyl-CoA + Succinate  (cytosol)
   Genes: WP_020389610.1 and WP_020389611.1

8. Benzoate 1,2-dioxygenase, EC 1.14.12.10
   H+ + NADH + O2 + Benzoate → NAD+ + Cis-1,2-Dihydroxycyclohexa-3,5-diene-1-carboxylate  (cytosol)

9. 1,2-dihydrodihydroxybenzoate dehydrogenase, EC 1.3.1.25
   NAD+ + Cis-1,2-Dihydroxycyclohexa-3,5-diene-1-carboxylate → CO2 + NADH + Catechol  (cytosol)
   Genes: WP_020390185.1

10. Catechol 1,2-dioxygenase;, EC 1.13.11.1
   O2 + Catechol → 2 H+ + Cis,cis-Muconate  (cytosol)
   Genes: WP_020384881.1

11. Muconate cycloisomerase, EC 5.5.1.1
   H+ + Cis,cis-Muconate ⇌ Mucolactone  (cytosol)
   Genes: WP_020386981.1